Carbohydrate-active enzymes of one genome, by CAZy family (locus or protein name [GenBank protein]).
Glycoside Hydrolases (GH) in 98 proteins; GlycosylTransferases (GT) in 31 proteins; Polysaccharide Lyases (PL) in 2 proteins; Carbohydrate Esterases (CE) in 2 proteins; Carbohydrate-Binding Modules (CBM) in 4 proteins

GH1 (7): LH991_10100 [QFR64299.1]; LH991_09165 [QFR64133.1]; LH991_04325 [QFR63256.1]; LH991_09600 [QFR64204.1]; LH991_07865 [QFR63899.1]; LH991_08290 [QFR63978.1]; LH991_07205 [QFR63778.1]
GH2 (6): LH991_02945 [QFR63016.1]; LH991_08210 (UidA) [QFR63965.1]; LH991_09725 [QFR64226.1]; LH991_03880 [QFR63177.1]; LH991_04535 [QFR63295.1]; LH991_04285 (UidA) [QFR63248.1]
GH3 (4): LH991_05340 [QFR63441.1]; LH991_04675 [QFR63319.1]; LH991_09085 [QFR64118.1]; LH991_13940 (fragment) [QFR64967.1]
GH4 (1): LH991_01750 [QFR62801.1]
GH5 (1): LH991_07745 [QFR63876.1]
GH13 (8): LH991_16005 [QFR65333.1]; LH991_01525 [QFR65430.1]; LH991_01855 [QFR62821.1]; LH991_09635 [QFR64209.1]; LH991_04835 (GtfA) [QFR63349.1]; LH991_07950 [QFR63914.1]; LH991_04830 [QFR63348.1]; LH991_13460 [QFR64877.1]
GH18 (1): LH991_04350 [QFR63260.1]
GH20 (1): LH991_07235 [QFR63784.1]
GH25 (4): LH991_00240 [QFR62539.1]; LH991_03295 [QFR63074.1]; LH991_01050 [QFR62675.1]; LH991_03300 [QFR63075.1]
GH27 (1): LH991_03125 [QFR65455.1]
GH28 (3): LH991_02895 (fragment) [QFR63007.1]; LH991_02545 (fragment) [QFR62944.1]; LH991_02890 (fragment) [QFR63006.1]
GH29 (4): LH991_02585 [QFR62952.1]; LH991_07225 [QFR63782.1]; LH991_02995 [QFR63026.1]; LH991_13675 [QFR64917.1]
GH31 (4): LH991_04495 [QFR63287.1]; LH991_09630 [QFR65520.1]; LH991_08200 [QFR63963.1]; LH991_13825 [QFR64946.1]
GH32 (4): LH991_02400 [QFR65447.1]; LH991_02385 [QFR62916.1]; LH991_03315 [QFR63078.1]; LH991_03425 [QFR63096.1]
GH35 (1): LH991_05310 [QFR63436.1]
GH36 (3): LH991_08505 [QFR64011.1]; LH991_04500 [QFR63288.1]; LH991_04450 [QFR63280.1]
GH38 (3): LH991_02550 [QFR62945.1]; LH991_07945 [QFR63913.1]; LH991_04715 [QFR63327.1]
GH42 (3): LH991_08150 [QFR63954.1]; LH991_04620 [QFR63311.1]; LH991_02845 [QFR62998.1]
GH43 (6): LH991_04775 [QFR63338.1]; LH991_04740 [QFR63332.1]; LH991_03000 (fragment) [QFR63027.1]; LH991_02840 [QFR62997.1]; LH991_03005 (fragment) [QFR63028.1]; LH991_04750 [QFR63334.1]
GH50 (1): LH991_03495 [QFR63110.1]
GH51 (3): LH991_02850 [QFR62999.1]; LH991_03245 [QFR63065.1]; LH991_03135 [QFR63046.1]
GH65 (5): LH991_04885 [QFR63359.1]; LH991_13655 [QFR64913.1]; LH991_04880 [QFR63358.1]; LH991_15975 [QFR65327.1]; LH991_08310 [QFR63982.1]
GH73 (2): LH991_01040 [QFR62673.1]; LH991_00315 [QFR65417.1]
GH73+CBM50+CBM50 (1): LH991_11940 [QFR64599.1]
GH78 (1): LH991_08255 [QFR63973.1]
GH88 (2): LH991_05995 (fragment) [QFR65491.1]; LH991_02960 [QFR63019.1]
GH92 (1): LH991_02565 [QFR62948.1]
GH94 (1): LH991_05335 [QFR63440.1]
GH95 (1): LH991_04795 [QFR63342.1]
GH120 (1): LH991_03060 [QFR63036.1]
GH123 (1): LH991_05140 [QFR63404.1]
GH125 (1): LH991_02555 [QFR62946.1]
GH126 (1): LH991_05680 [QFR63499.1]
GH127 (2): LH991_02795 [QFR62989.1]; LH991_03170 (fragment) [QFR63051.1]
GH146 (1): LH991_03260 [QFR63068.1]
GH154 (1): LH991_02965 [QFR63020.1]
GH170 (2): LH991_13880 [QFR64956.1]; LH991_07020 [QFR63743.1]
GHnc (3): LH991_08910 [QFR65515.1]; LH991_11785 [QFR64570.1]; LH991_14050 [QFR65562.1]
GT2 (11): LH991_12385 [QFR64677.1]; LH991_01190 [QFR62701.1]; LH991_14680 [QFR65090.1]; LH991_06355 [QFR63617.1]; LH991_00805 [QFR62628.1]; LH991_09385 [QFR64176.1]; LH991_01480 [QFR62753.1]; LH991_06660 (fragment) [QFR63675.1]; LH991_02195 [QFR62879.1]; LH991_01375 [QFR62733.1]; LH991_05665 [QFR63496.1]
GT4 (5): LH991_00595 [QFR62591.1]; LH991_00875 [QFR62642.1]; LH991_11495 [QFR64525.1]; LH991_01380 [QFR62734.1]; LH991_11490 [QFR64524.1]
GT5 (1): LH991_01550 (GlgA) [QFR65432.1]
GT8 (2): LH991_03805 [QFR63165.1]; LH991_03800 [QFR63164.1]
GT26 (1): LH991_01385 [QFR62735.1]
GT28 (1): LH991_12795 (MurG) [QFR64752.1]
GT32 (1): LH991_01370 [QFR62732.1]
GT35 (1): LH991_01545 (GlgP) [QFR65431.1]
GT51 (4): LH991_13650 [QFR64912.1]; LH991_06540 [QFR63653.1]; LH991_15645 [QFR65265.1]; LH991_12135 [QFR64630.1]
GT113 (1): LH991_00865 [QFR62640.1]
GT119 (2): LH991_12960 [QFR64781.1]; LH991_12585 [QFR64712.1]
GTnc (1): LH991_02210 [QFR62882.1]
PL12 (1): LH991_06005 [QFR63553.1]
PL33 (1): LH991_05990 [QFR63551.1]
CE9 (2): LH991_15705 (NagA) [QFR65275.1]; LH991_00485 (NagA) [QFR62580.1]
CBM34+GH13 (1): LH991_16000 [QFR65332.1]
CBM48+GH13 (1): LH991_01565 (GlgB) [QFR62767.1]
CBM50 (1): LH991_13195 [QFR64826.1]

This is Schleiferilactobacillus harbinensis LH991.